Pathway: Cobalamin transport and metabolism - Leptospira gorisiae
KEGG pathway lgor04980
Organism: Leptospira gorisiae (Prokaryotes > Bacteria > Spirochaetota > Leptospira)
Derived from the reference map by orthology, which does not show that the pathway is active here.
Only part of this genome's gene assignments is listed here.
Class: Organismal Systems > Digestive system

## Interactions and regulation (reference wiring, genes placed by orthology)
- Key: -> activation, -| inhibition, => induced expression, =| repressed expression, --- binding, -+- dissociation, ..> indirect effect, -/- lost interaction, ... state change.
- Cobamide coenzyme -> scpA/AB3N59_19055 [MUT]
- Cobamide coenzyme --- meaB
- meaB --- scpA/AB3N59_19055 [MUT]

## Genes
- metH (AB3N59_19245): 5-methyltetrahydrofolate--homocysteine methyltransferase [K00548; EC 2.1.1.13]
- AB3N59_19055: methylmalonyl-CoA mutase family protein [K01847; EC 5.4.99.2]
- scpA (AB3N59_19060): methylmalonyl-CoA mutase [K01847; EC 5.4.99.2]
- meaB (AB3N59_19065): GTPase [K07588; EC 3.6.5.-]
